EMBL GEMs Aeromicrobium choanae 9H 4: Transport, Outer Membrane Porin
Organism: Aeromicrobium choanae 9H 4
33 reactions and 1 gene.
The model file names no subsystems; reactions are grouped by the subsystem or pathway that their identifiers have in BiGG, VMH, KEGG or MetaCyc, so a group may be only a fragment of its pathway.

1. 3 hydroxyphenylacetic acid transport via diffusion extracellular to periplasm (3hoxpactex)
   3 Hydroxyphenylacetic acid [extracellular space] ⇌ 3 Hydroxyphenylacetic acid [periplasm]
   Genes: WP_078700111.1

2. LalaDgluMdap (tripeptide) transport via diffusion (extracellular to periplasm) (3PEPTtex)
   L-alanine-D-glutamate-meso-2,6-diaminoheptanedioate [extracellular space] ⇌ L-alanine-D-glutamate-meso-2,6-diaminoheptanedioate [periplasm]

3. LalaDgluMdapDala (pentapeptide) transport via diffusion (extracellular to periplasm) (4PEPTtex)
   L-alanine-D-glutamate-meso-2,6-diaminoheptanedioate-D-alanine [extracellular space] ⇌ L-alanine-D-glutamate-meso-2,6-diaminoheptanedioate-D-alanine [periplasm]

4. 4-aminobutyrate transport via diffusion (extracellular to periplasm) (ABUTtex)
   4-Aminobutanoate [extracellular space] ⇌ 4-Aminobutanoate [periplasm]

5. Adenine transport via diffusion (extracellular to periplasm) (ADEtex)
   Adenine [extracellular space] ⇌ Adenine [periplasm]

6. GlcNAc-anhMurNAc transport via diffusion (extracellular to periplasm) (ANHGMtex)
   N-Acetyl-D-glucosamine(anhydrous)N-Acetylmuramic acid [extracellular space] ⇌ N-Acetyl-D-glucosamine(anhydrous)N-Acetylmuramic acid [periplasm]

7. Butanesulfonate transport via diffusion (extracellular to periplasm) (BUTSO3tex)
   Butanesulfonate [extracellular space] ⇌ Butanesulfonate [periplasm]

8. D-arabinose transport via diffusion (extracellular to periplasm) (DARBtex)
   D Arabinose [extracellular space] ⇌ D Arabinose [periplasm]
   Genes: WP_078700111.1

9. Decanoate transport via diffusion (extracellular to periplasm) (DCAtex)
   Decanoate (n-C10:0) [extracellular space] ⇌ Decanoate (n-C10:0) [periplasm]

10. Ethanesulfonate transport via diffusion (extracellular to periplasm) (ETHSO3tex)
   Ethanesulfonate [extracellular space] ⇌ Ethanesulfonate [periplasm]

11. Iron (II) transport via diffusion (extracellular to periplasm) (FE2tex)
   Fe2+ [extracellular space] ⇌ Fe2+ [periplasm]

12. Glycero-3-phosphoethanolamine transport via diffusion (extracellular to periplasm) (G3PEtex)
   Sn-Glycero-3-phosphoethanolamine [extracellular space] ⇌ Sn-Glycero-3-phosphoethanolamine [periplasm]

13. Glucose transport via diffusion (extracellular to periplasm) (GLCtex)
   D-Glucose [extracellular space] ⇌ D-Glucose [periplasm]

14. Glycine betaine transport via diffusion (extracellular to periplasm) (GLYBtex)
   Glycine betaine [extracellular space] ⇌ Glycine betaine [periplasm]

15. Glutathione transport via diffusion (extracellular to periplasm) (GTHRDtex)
   Reduced glutathione [extracellular space] ⇌ Reduced glutathione [periplasm]

16. H2O transport via diffusion (extracellular to periplasm) (H2Otex)
   H2O [extracellular space] ⇌ H2O [periplasm]
   Genes: none (spontaneous)

17. L-histidine transport via diffusion (extracellular to periplasm) (HIStex)
   L-Histidine [extracellular space] ⇌ L-Histidine [periplasm]

18. L-isoleucine transport via diffusion (extracellular to periplasm) (ILEtex)
   L-Isoleucine [extracellular space] ⇌ L-Isoleucine [periplasm]

19. Isethionate transport via diffusion (extracellular to periplasm) (ISETACtex)
   Isethionic acid [extracellular space] ⇌ Isethionic acid [periplasm]

20. L-leucine transport via diffusion (extracellular to periplasm) (LEUtex)
   L-Leucine [extracellular space] ⇌ L-Leucine [periplasm]

21. Methanesulfonate transport via diffusion (extracellular to periplasm) (MSO3tex)
   Methanesulfonate [extracellular space] ⇌ Methanesulfonate [periplasm]

22. Ammonia transport via diffusion (extracellular to periplasm) (NH4tex)
   Ammonium [extracellular space] ⇌ Ammonium [periplasm]
   Genes: none (spontaneous)

23. Nitrate transport via diffusion (extracellular to periplasm) (NO3tex)
   Nitrate [extracellular space] ⇌ Nitrate [periplasm]

24. Octanoate transport via diffusion (extracellular to periplasm) (OCTAtex)
   Octanoate (n-C8:0) [extracellular space] ⇌ Octanoate (n-C8:0) [periplasm]

25. Phosphonate transport via diffusion (extracellular to periplasm) (PPTtex)
   Phosphonate [extracellular space] ⇌ Phosphonate [periplasm]

26. L-Prolinylglycine transport via diffusion (extracellular to periplasm) (PROGLYtex)
   L-Prolinylglycine [extracellular space] ⇌ L-Prolinylglycine [periplasm]

27. Putrescine transport via diffusion (extracellular to periplasm) (PTRCtex)
   Putrescine [extracellular space] ⇌ Putrescine [periplasm]

28. Pyridoxamine transport via diffusion (extracellular) (PYDAMtex)
   Pyridoxamine [extracellular space] ⇌ Pyridoxamine [periplasm]

29. Ribose transport via diffusion (extracellular to periplasm) (RIBtex)
   D-Ribose [extracellular space] ⇌ D-Ribose [periplasm]

30. L-serine transport via diffusion (extracellular to periplasm) (SERtex)
   L-Serine [extracellular space] ⇌ L-Serine [periplasm]

31. UMP transport via diffusion (extracellular to periplasm) (UMPtex)
   UMP [extracellular space] ⇌ UMP [periplasm]

32. Uracil transport via diffusion (extracellular to periplasm) (URAtex)
   Uracil [extracellular space] ⇌ Uracil [periplasm]

33. L-valine transport via diffusion (extracellular to periplasm) (VALtex)
   L-Valine [extracellular space] ⇌ L-Valine [periplasm]